Organism: Pseudomonas pohangensis. Proteins placed by automatic annotation (unreviewed entries).

Sub-pathway: 5-aminolevulinate from L-glutamyl-tRNA(Glu)
Step 1 of 2: glutamyl-tRNA reductase (EC 1.2.1.70). Genes: hemA (SAMN05216296_2317, A0A1H2GIA7)
  (S)-4-amino-5-oxopentanoate + tRNA(Glu) + NADP(+) = L-glutamyl-tRNA(Glu) + NADPH + H(+) [RHEA:12344]
Step 2 of 2: glutamate-1-semialdehyde 2,1-aminomutase (EC 5.4.3.8). Genes: hemL (SAMN05216296_2791, A0A1H2H6Q2)
  (S)-4-amino-5-oxopentanoate = 5-aminolevulinate [RHEA:14265]

Sub-pathway: coproporphyrinogen-III from 5-aminolevulinate
Step 1 of 4: porphobilinogen synthase (EC 4.2.1.24). Genes: SAMN05216296_3167 (A0A1H2HPJ4)
  2 5-aminolevulinate = porphobilinogen + 2 H2O + H(+) [RHEA:24064]
Step 2 of 4: hydroxymethylbilane synthase (EC 2.5.1.61). Genes: hemC (SAMN05216296_3186, A0A1H2HQD9)
  4 porphobilinogen + H2O = hydroxymethylbilane + 4 NH4(+) [RHEA:13185]
Step 3 of 4: uroporphyrinogen-III synthase (EC 4.2.1.75). Genes: SAMN05216296_3185 (A0A1H2HQP9)
  hydroxymethylbilane = uroporphyrinogen III + H2O [RHEA:18965]
Step 4 of 4: uroporphyrinogen decarboxylase (EC 4.1.1.37). Genes: hemE (SAMN05216296_2893, A0A1H2HCJ5)
  uroporphyrinogen III + 4 H(+) = coproporphyrinogen III + 4 CO2 [RHEA:19865]

Sub-pathway: protoporphyrinogen-IX from coproporphyrinogen-III (AdoMet route)
Step 1 of 1: coproporphyrinogen dehydrogenase (EC 1.3.98.3). Genes: SAMN05216296_1538 (A0A1H2FF43), SAMN05216296_1622 (A0A1H2FJ81)
  coproporphyrinogen III + 2 S-adenosyl-L-methionine = protoporphyrinogen IX + 2 5'-deoxyadenosine + 2 L-methionine + 2 CO2 [RHEA:15425]

Sub-pathway: protoporphyrinogen-IX from coproporphyrinogen-III (O2 route)
Step 1 of 1: coproporphyrinogen oxidase (EC 1.3.3.3). Genes: hemF (SAMN05216296_3369, A0A1H2HZB9)
  coproporphyrinogen III + O2 + 2 H(+) = protoporphyrinogen IX + 2 CO2 + 2 H2O [RHEA:18257]

Sub-pathway: protoporphyrin-IX from protoporphyrinogen-IX
Step 1 of 1. Genes: SAMN05216296_0157 (A0A1H2DY03)
  protoporphyrinogen IX + 3 A = protoporphyrin IX + 3 AH2 [RHEA:62000]

Pathway: protoporphyrin-IX biosynthesis (porphyrin-containing compound metabolism) in Pseudomonas pohangensis.
